L-cysteine biosynthesis in Todus mexicanus

Class: Amino-acid biosynthesis. Proteins placed by automatic annotation (unreviewed entries).

Other members. Genes: Cth (TODMEX_R03749, A0A851DKT4)
